Pseudomonas brassicacearum B21-016

Carbohydrate-active enzymes of this genome, by CAZy family (locus or protein name [GenBank protein]).
Taxonomy ID: 930166
Lineage: cellular organisms; Bacteria; Pseudomonadati; Pseudomonadota; Gammaproteobacteria; Pseudomonadales; Pseudomonadaceae; Pseudomonas
Glycoside Hydrolases (GH) in 30 proteins; GlycosylTransferases (GT) in 50 proteins; Polysaccharide Lyases (PL) in 5 proteins; Carbohydrate Esterases (CE) in 4 proteins; Carbohydrate-Binding Modules (CBM) in 8 proteins

GH3 (2): LOY47_06920 (BglX) [UVM45991.1]; LOY47_09385 (NagZ) [UVM47536.1]
GH13 (4): LOY47_16080 [UVM42039.1]; LOY47_10190 [UVM46612.1]; LOY47_05245 (TreC) [UVM45672.1]; LOY47_10195 (TreS) [UVM46613.1]
GH15 (1): LOY47_20765 [UVM42924.1]
GH19 (1): LOY47_06030 [UVM45821.1]
GH23 (4): LOY47_24160 (MltF) [UVM43551.1]; LOY47_28735 [UVM44408.1]; LOY47_09320 [UVM46447.1]; LOY47_08550 [UVM46299.1]
GH23+CBM50+CBM50 (1): LOY47_17620 [UVM42333.1]
GH32 (1): LOY47_12810 [UVM47093.1]
GH37 (1): LOY47_12890 (TreA) [UVM47108.1]
GH68 (1): LOY47_26590 [UVM44002.1]
GH73 (1): LOY47_07845 (FlgJ) [UVM46165.1]
GH77 (1): LOY47_16075 (MalQ) [UVM42038.1]
GH102 (1): LOY47_28130 [UVM44292.1]
GH103 (2): LOY47_26395 [UVM43965.1]; LOY47_26430 (MltB) [UVM43972.1]
GH186 (2): LOY47_02120 [UVM45088.1]; LOY47_05410 [UVM45705.1]
GHnc (3): LOY47_10835 [UVM46734.1]; LOY47_21455 (MltG) [UVM43051.1]; LOY47_26425 [UVM43971.1]
GT2 (15): LOY47_15735 [UVM41972.1]; LOY47_19495 [UVM42697.1]; LOY47_19540 [UVM42704.1]; LOY47_20100 [UVM42807.1]; LOY47_20095 [UVM42806.1]; LOY47_00875 (PgaC) [UVM44849.1]; LOY47_02125 (MdoH) [UVM45089.1]; LOY47_07295 [UVM46060.1]; LOY47_08360 [UVM46263.1]; LOY47_24370 (Alg8) [UVM47635.1]; LOY47_08460 [UVM46281.1]; LOY47_07865 [UVM46168.1]; LOY47_02440 [UVM47484.1]; LOY47_07820 [UVM46161.1]; LOY47_02670 [UVM45189.1]
GT4 (12): LOY47_20085 [UVM42804.1]; LOY47_02615 [UVM45179.1]; LOY47_30020 [UVM44650.1]; LOY47_29980 [UVM44642.1]; LOY47_08395 [UVM47529.1]; LOY47_02665 [UVM45188.1]; LOY47_02645 [UVM45185.1]; LOY47_30015 [UVM44649.1]; LOY47_25035 [UVM43715.1]; LOY47_23705 [UVM43465.1]; LOY47_30025 [UVM44651.1]; LOY47_29985 [UVM44643.1]
GT4+GT2 (1): LOY47_19530 [UVM42702.1]
GT5 (1): LOY47_16065 (GlgA) [UVM42036.1]
GT9 (2): LOY47_02605 (WaaF) [UVM45177.1]; LOY47_02610 (WaaC) [UVM45178.1]
GT19 (1): LOY47_05785 (LpxB) [UVM45779.1]
GT28 (1): LOY47_24525 (MurG) [UVM43620.1]
GT30 (1): LOY47_02740 (WaaA) [UVM45202.1]
GT35 (1): LOY47_02000 [UVM45065.1]
GT44 (1): LOY47_03305 [UVM45309.1]
GT51 (3): LOY47_02280 [UVM45117.1]; LOY47_25560 (MrcB) [UVM43806.1]; LOY47_28430 (MtgA) [UVM44349.1]
GT104 (1): LOY47_08645 (EarP) [UVM46318.1]
GT119 (2): LOY47_26435 (RodA) [UVM47652.1]; LOY47_24530 (FtsW) [UVM47638.1]
GT121 (2): LOY47_02675 [UVM47488.1]; LOY47_20090 [UVM42805.1]
GTnc (3): LOY47_19570 [UVM42710.1]; LOY47_16560 [UVM42129.1]; LOY47_14770 [UVM47468.1]
GTnc+GT2 (1): LOY47_19505 [UVM42699.1]
PL5 (1): LOY47_24400 [UVM47637.1]
PL7 (4): LOY47_18885 [UVM42577.1]; LOY47_28040 [UVM44274.1]; LOY47_28035 [UVM44273.1]; LOY47_28045 [UVM44275.1]
CE4 (1): LOY47_22175 (PuuE) [UVM43186.1]
CE4+GH153 (1): LOY47_00870 (PgaB) [UVM44848.1]
CE9 (1): LOY47_24130 (NagA) [UVM43545.1]
CE11 (1): LOY47_24495 (LpxC) [UVM43614.1]
CBM48+GH13 (3): LOY47_16070 (TreZ) [UVM42037.1]; LOY47_16090 (GlgX) [UVM42041.1]; LOY47_10200 (GlgB) [UVM46614.1]
CBM50 (4): LOY47_02885 [UVM47490.1]; LOY47_05870 [UVM45795.1]; LOY47_00385 [UVM44759.1]; LOY47_01590 (LysM) [UVM44987.1]